Pathway: Phosphotransferase system (PTS) - Klebsiella grimontii
KEGG pathway kgr02060
Organism: Klebsiella grimontii (Prokaryotes > Bacteria > Enterobacteria > Klebsiella)
The steps and any description are KEGG's general ones. This genome's genes are matched to them by orthology.
Class: Environmental Information Processing > Membrane transport

[Interactions and regulation (reference wiring, genes placed by orthology)]
  ptsI activates ptsH/JJJ10_03110 [ptsH] by phosphorylation.
  ptsH/JJJ10_03110 [ptsH] activates the complex of crr + ptsG, nagE, the complex of JJJ10_12760 [malX] + crr, JJJ10_20710 [scrA], bglF/JJJ10_20745 [bglF], the complex of ascF + crr, the complex of treB + crr, the complex of murP + crr, the complex of celB group (celB, chbC, JJJ10_00235 [celB], JJJ10_05260 [celB], JJJ10_06185 [celB], JJJ10_06195 [celB], JJJ10_24035 [celB]) + chbB group (chbB, JJJ10_00240 [celA], JJJ10_06190 [celA], JJJ10_15645 [celA], JJJ10_24930 [celA], JJJ10_26320 [celA]) + chbA group (chbA, JJJ10_00230 [celC], JJJ10_06180 [celC], JJJ10_26325 [celC]), JJJ10_11425 [cmtB]/JJJ10_00895 [mtlA], the complex of JJJ10_11110 [manZ]/JJJ10_18105 [manZ] + manY/JJJ10_18100 [manY] + manX/JJJ10_27325 [manXa]/JJJ10_18110 [manX], the complex of JJJ10_26130 [sorM] + JJJ10_26125 [sorA] + JJJ10_26120 [sorB] + JJJ10_26115 [sorF], the complex of JJJ10_06365 [srlE] + srlB + srlA, the complex of gatB + JJJ10_03090 [gatC]/JJJ10_13750 [gatC] + gatA, the complex of ulaA group (ulaA, JJJ10_08090 [ulaA], JJJ10_13900 [ulaA], JJJ10_18520 [ulaA], JJJ10_27305 [ulaA]) + ulaC group (ulaC, JJJ10_08080 [ulaC], JJJ10_13890 [ulaC], JJJ10_27290 [ulaC]) + ulaB group (ulaB, JJJ10_08085 [ulaB], JJJ10_13895 [ulaB], JJJ10_18515 [ulaB], JJJ10_27310 [ulaB]), the complex of JJJ10_04755 [dgaB] + JJJ10_04760 [dgaA] + JJJ10_04745 [dgaD] + JJJ10_04750 [dgaC] and the complex of JJJ10_24110 [gfrD]/JJJ10_27345 [gfrD] + JJJ10_24115 [gfrC]/JJJ10_27340 [gfrC] + JJJ10_24120 [gfrB] + JJJ10_24125 [gfrA] by phosphorylation.
  The complex of crr + ptsG is linked to D-Glucose 6-phosphate (relation type not given).
  The complex of JJJ10_11110 [manZ]/JJJ10_18105 [manZ] + manY/JJJ10_18100 [manY] + manX/JJJ10_27325 [manXa]/JJJ10_18110 [manX] is linked to D-Mannose 6-phosphate (relation type not given).
  nagE is linked to N-Acetyl-D-glucosamine 6-phosphate (relation type not given).
  The complex of JJJ10_12760 [malX] + crr is linked to Maltose 6'-phosphate/D-Glucose 6-phosphate (relation type not given).
  The complex of JJJ10_24110 [gfrD]/JJJ10_27345 [gfrD] + JJJ10_24115 [gfrC]/JJJ10_27340 [gfrC] + JJJ10_24120 [gfrB] + JJJ10_24125 [gfrA] is linked to Fructoselysine 6-phosphate/Glucoselysine-6-phosphate (relation type not given).
  The complex of JJJ10_26130 [sorM] + JJJ10_26125 [sorA] + JJJ10_26120 [sorB] + JJJ10_26115 [sorF] is linked to Sorbose 1-phosphate (relation type not given).
  bglF/JJJ10_20745 [bglF] is linked to Arbutin 6-phosphate/Salicin 6-phosphate (relation type not given).
  JJJ10_20710 [scrA] is linked to Sucrose 6-phosphate (relation type not given).
  The complex of ascF + crr is linked to Arbutin 6-phosphate/Salicin 6-phosphate/6-Phospho-beta-D-glucosyl-(1,4)-D-glucose (relation type not given).
  The complex of murP + crr is linked to N-Acetylmuramic acid 6-phosphate (relation type not given).
  The complex of treB + crr is linked to alpha,alpha'-Trehalose 6-phosphate (relation type not given).
  The complex of JJJ10_04755 [dgaB] + JJJ10_04760 [dgaA] + JJJ10_04745 [dgaD] + JJJ10_04750 [dgaC] is linked to D-Glucosaminate-6-phosphate (relation type not given).
  The complex of gatB + JJJ10_03090 [gatC]/JJJ10_13750 [gatC] + gatA is linked to Galactitol 1-phosphate (relation type not given).
  The complex of JJJ10_06365 [srlE] + srlB + srlA is linked to Sorbitol 6-phosphate (relation type not given).
  JJJ10_11425 [cmtB]/JJJ10_00895 [mtlA] is linked to D-Mannitol 1-phosphate (relation type not given).
  The complex of ulaA group + ulaC group + ulaB group is linked to L-Ascorbate 6-phosphate (relation type not given).
  The complex of celB group + chbB group + chbA group is linked to N,N'-Diacetylchitobiose 6'-phosphate/6-Phospho-beta-D-glucosyl-(1,4)-D-glucose (relation type not given).
  ptsI activates fruB/ptsH/JJJ10_03110 [ptsH] by phosphorylation.
  fruB/ptsH/JJJ10_03110 [ptsH] activates fruA group (fruA, JJJ10_00490 [fruA], JJJ10_03115 [fruA], JJJ10_12225 [fruA], JJJ10_27140 [fruA], JJJ10_00485 [fruAb], JJJ10_12230 [fruAb], JJJ10_00480 [fruB]) by phosphorylation.
  D-Glucose is linked to the complex of crr + ptsG (relation type not given).
  D-Mannose is linked to the complex of JJJ10_11110 [manZ]/JJJ10_18105 [manZ] + manY/JJJ10_18100 [manY] + manX/JJJ10_27325 [manXa]/JJJ10_18110 [manX] (relation type not given).
  fruK is linked to beta-D-Fructose 1,6-bisphosphate (relation type not given).
  N-Acetyl-D-glucosamine is linked to nagE (relation type not given).
  Maltose/D-Glucose is linked to the complex of JJJ10_12760 [malX] + crr (relation type not given).
  Sorbose is linked to the complex of JJJ10_26130 [sorM] + JJJ10_26125 [sorA] + JJJ10_26120 [sorB] + JJJ10_26115 [sorF] (relation type not given).
  Fructoselysine/Glucoselysine is linked to the complex of JJJ10_24110 [gfrD]/JJJ10_27345 [gfrD] + JJJ10_24115 [gfrC]/JJJ10_27340 [gfrC] + JJJ10_24120 [gfrB] + JJJ10_24125 [gfrA] (relation type not given).
  ptsP activates npr by phosphorylation.
  npr activates ptsN by phosphorylation.
  Sucrose is linked to JJJ10_20710 [scrA] (relation type not given).
  Arbutin/Salicin is linked to bglF/JJJ10_20745 [bglF] (relation type not given).
  Arbutin/Salicin/Cellobiose is linked to the complex of ascF + crr (relation type not given).
  Nitrogen is linked to ptsN (relation type not given).
  alpha,alpha-Trehalose is linked to the complex of treB + crr (relation type not given).
  N-Acetylmuramate is linked to the complex of murP + crr (relation type not given).
  D-Sorbitol is linked to the complex of JJJ10_06365 [srlE] + srlB + srlA (relation type not given).
  Galactitol is linked to the complex of gatB + JJJ10_03090 [gatC]/JJJ10_13750 [gatC] + gatA (relation type not given).
  2-Amino-2-deoxy-D-gluconate is linked to the complex of JJJ10_04755 [dgaB] + JJJ10_04760 [dgaA] + JJJ10_04745 [dgaD] + JJJ10_04750 [dgaC] (relation type not given).
  Mannitol is linked to JJJ10_11425 [cmtB]/JJJ10_00895 [mtlA] (relation type not given).
  Ascorbate is linked to the complex of ulaA group + ulaC group + ulaB group (relation type not given).
  Cellobiose/Chitobiose is linked to the complex of celB group + chbB group + chbA group (relation type not given).

[Genes]
  ptsI (JJJ10_07690): phosphoenolpyruvate-protein phosphotransferase PtsI [K08483; EC 2.7.3.9]
  JJJ10_03110: HPr family phosphocarrier protein [K02784]
  ptsH (JJJ10_07695): phosphocarrier protein Hpr [K02784]
  crr (JJJ10_07685): PTS glucose transporter subunit IIA [K02777; EC 2.7.1.-]
  ptsG (JJJ10_17180): PTS glucose transporter subunit IIBC [K02779; EC 2.7.1.199]
  nagE (JJJ10_19835): PTS N-acetyl glucosamine transporter subunit IIABC [K02804; EC 2.7.1.193]
  JJJ10_12760: PTS maltose transporter subunit IICB [K02791; EC 2.7.1.199, 2.7.1.208]
  JJJ10_20710: PTS sucrose transporter subunit IIBC [K02810; EC 2.7.1.211]
  bglF (JJJ10_08770): PTS beta-glucoside transporter subunit IIABC [K02757; EC 2.7.1.-]
  JJJ10_20745: PTS glucose transporter subunit IIA [K02757; EC 2.7.1.-]
  ascF (JJJ10_06300): PTS cellobiose/arbutin/salicin transporter subunit IIBC [K02753; EC 2.7.1.-]
  JJJ10_00105: PTS transporter subunit EIIC [K02750; EC 2.7.1.208, 2.7.1.-]
  JJJ10_00525: PTS transporter subunit EIIC [K02750; EC 2.7.1.208, 2.7.1.-]
  JJJ10_09640: PTS transporter subunit EIIC [K02750; EC 2.7.1.208, 2.7.1.-]
  treB (JJJ10_24910): PTS trehalose transporter subunit IIBC [K02819; EC 2.7.1.201]
  murP (JJJ10_00270): PTS N-acetylmuramic acid transporter subunit IIBC [K11192; EC 2.7.1.192]
  JJJ10_11425: PTS sugar transporter subunit IIA [K02798; EC 2.7.1.197]
  JJJ10_00895: PTS mannitol transporter subunit IICBA [K02800; EC 2.7.1.197]
  JJJ10_00230: PTS lactose/cellobiose transporter subunit IIA [K02759; EC 2.7.1.196, 2.7.1.205]
  JJJ10_06180: PTS lactose/cellobiose transporter subunit IIA [K02759; EC 2.7.1.196, 2.7.1.205]
  chbA (JJJ10_16320): PTS N,N'-diacetylchitobiose transporter subunit IIA [K02759; EC 2.7.1.196, 2.7.1.205]
  JJJ10_26325: PTS lactose/cellobiose transporter subunit IIA [K02759; EC 2.7.1.196, 2.7.1.205]
  JJJ10_00240: PTS sugar transporter subunit IIB [K02760; EC 2.7.1.196, 2.7.1.205]
  JJJ10_06190: PTS sugar transporter subunit IIB [K02760; EC 2.7.1.196, 2.7.1.205]
  JJJ10_15645: PTS cellobiose transporter subunit IIB [K02760; EC 2.7.1.196, 2.7.1.205]
  chbB (JJJ10_16330): PTS N,N'-diacetylchitobiose transporter subunit IIB [K02760; EC 2.7.1.196, 2.7.1.205]
  JJJ10_24930: PTS sugar transporter subunit IIB [K02760; EC 2.7.1.196, 2.7.1.205]
  JJJ10_26320: PTS sugar transporter subunit IIB [K02760; EC 2.7.1.196, 2.7.1.205]
  JJJ10_00235: PTS sugar transporter subunit IIC [K02761]
  JJJ10_05260: PTS sugar transporter subunit IIC [K02761]
  JJJ10_06185: PTS sugar transporter subunit IIC [K02761]
  JJJ10_06195: PTS sugar transporter subunit IIC [K02761]
  celB (JJJ10_13710): PTS cellobiose transporter subunit IIC [K02761]
  chbC (JJJ10_16325): PTS N,N'-diacetylchitobiose transporter subunit IIC [K02761]
  JJJ10_24035: PTS cellobiose transporter subunit IIC [K02761]
  celB (JJJ10_24920): PTS cellobiose transporter subunit IIC [K02761]
  JJJ10_27325: PTS fructose transporter subunit IIA [K02793; EC 2.7.1.191]
  manX (JJJ10_11120): PTS mannose transporter subunit IIAB [K02794; EC 2.7.1.191]
  JJJ10_18110: PTS sugar transporter subunit IIB [K02794; EC 2.7.1.191]
  manY (JJJ10_11115): PTS mannose transporter subunit IIC [K02795]
  JJJ10_18100: PTS sugar transporter subunit IIC [K02795]
  JJJ10_11110: PTS mannose transporter subunit IID [K02796]
  JJJ10_18105: PTS system mannose/fructose/sorbose family transporter subunit IID [K02796]
  JJJ10_24125: PTS sugar transporter subunit IIA [K19506; EC 2.7.1.-]
  JJJ10_24120: PTS sugar transporter subunit IIB [K19507; EC 2.7.1.-]
  JJJ10_24115: PTS mannose/fructose/sorbose/N-acetylgalactosamine transporter subunit IIC [K19508]
  JJJ10_27340: PTS sugar transporter subunit IIC [K19508]
  JJJ10_24110: PTS system mannose/fructose/sorbose family transporter subunit IID [K19509]
  JJJ10_27345: PTS system mannose/fructose/sorbose family transporter subunit IID [K19509]
  JJJ10_26115: PTS sorbose transporter subunit IIA [K02812; EC 2.7.1.206]
  JJJ10_26120: PTS sugar transporter subunit IIB [K02813; EC 2.7.1.206]
  JJJ10_26125: PTS mannose/fructose/sorbose transporter subunit IIC [K02814]
  JJJ10_26130: PTS system mannose/fructose/sorbose family transporter subunit IID [K02815]
  JJJ10_04760: PTS sugar transporter subunit IIA [K17464; EC 2.7.1.203]
  JJJ10_04755: PTS system mannose/fructose/N-acetylgalactosamine-transporter subunit IIB [K17465; EC 2.7.1.203]
  JJJ10_04750: PTS sugar transporter subunit IIC [K17466]
  JJJ10_04745: PTS system mannose/fructose/sorbose family transporter subunit IID [K17467]
  srlB (JJJ10_06360): PTS glucitol/sorbitol transporter subunit IIA [K02781; EC 2.7.1.198]
  JJJ10_06365: PTS glucitol/sorbitol transporter subunit IIB [K02782; EC 2.7.1.198]
  srlA (JJJ10_06370): PTS glucitol/sorbitol transporter subunit IIC [K02783]
  gatA (JJJ10_03100): PTS galactitol transporter subunit IIA [K02773; EC 2.7.1.200]
  gatB (JJJ10_03095): PTS galactitol transporter subunit IIB [K02774; EC 2.7.1.200]
  JJJ10_03090: PTS galactitol transporter subunit IIC [K02775]
  JJJ10_13750: PTS galactitol transporter subunit IIC [K02775]
  JJJ10_08080: PTS sugar transporter subunit IIA [K02821; EC 2.7.1.194]
  JJJ10_13890: PTS sugar transporter subunit IIA [K02821; EC 2.7.1.194]
  ulaC (JJJ10_25235): PTS ascorbate transporter subunit IIA [K02821; EC 2.7.1.194]
  JJJ10_27290: PTS sugar transporter subunit IIA [K02821; EC 2.7.1.194]
  JJJ10_08085: PTS sugar transporter subunit IIB [K02822; EC 2.7.1.194]
  JJJ10_13895: PTS sugar transporter subunit IIB [K02822; EC 2.7.1.194]
  JJJ10_18515: PTS sugar transporter subunit IIB [K02822; EC 2.7.1.194]
  ulaB (JJJ10_25240): PTS ascorbate transporter subunit IIB [K02822; EC 2.7.1.194]
  JJJ10_27310: PTS sugar transporter subunit IIB [K02822; EC 2.7.1.194]
  JJJ10_08090: PTS ascorbate transporter subunit IIC [K03475]
  JJJ10_13900: PTS ascorbate transporter subunit IIC [K03475]
  JJJ10_18520: PTS transporter subunit IIC [K03475]
  ulaA (JJJ10_25245): PTS ascorbate transporter subunit IIC [K03475]
  JJJ10_27305: PTS sugar transporter subunit IIC [K03475]
  fruB (JJJ10_08600): fused PTS fructose transporter subunit IIA/HPr protein [K11183; EC 2.7.1.202]
  JJJ10_00490: PTS fructose transporter subunit IIC [K02770; EC 2.7.1.202]
  JJJ10_03115: PTS transporter subunit EIIC [K02770; EC 2.7.1.202]
  fruA (JJJ10_08610): PTS fructose transporter subunit IIBC [K02770; EC 2.7.1.202]
  JJJ10_12225: PTS fructose transporter subunit IIC [K02770; EC 2.7.1.202]
  JJJ10_27140: PTS fructose transporter subunit IIC [K02770; EC 2.7.1.202]
  JJJ10_00485: PTS fructose transporter subunit IIB [K02769; EC 2.7.1.202]
  JJJ10_12230: PTS fructose transporter subunit IIBC [K02769; EC 2.7.1.202]
  JJJ10_00480: PTS sugar transporter subunit IIA [K02768; EC 2.7.1.202]
  fruK (JJJ10_08605): 1-phosphofructokinase [K00882; EC 2.7.1.56]
  ptsP (JJJ10_05325): phosphoenolpyruvate--protein phosphotransferase [K08484; EC 2.7.3.9]
  npr (JJJ10_02705): PTS phosphocarrier protein NPr [K08485]
  ptsN (JJJ10_02715): PTS IIA-like nitrogen regulatory protein PtsN [K02806; EC 2.7.1.-]
